Organism: Oryza sativa ssp. japonica
Source: MapMan bin assignment (PLAZA 5.0)

Genes assigned to this bin (1):
- LOC4331318 (voltage-dependent chloride channel 1, chloroplastic)

MapMan bin: Solute transport > channels > chloride anion channel (VCCN)
Identifier: 24.3.8
Parent bin: Solute transport > channels
